# Carbon fixation in photosynthetic organisms - Tetrapisispora phaffii
KEGG pathway tpf00710
Organism: Tetrapisispora phaffii (Eukaryotes > Fungi > Ascomycetes > Saccharomycetes)
Projected from a reference pathway through KEGG orthologs, so not all of it need apply to this organism.
Class: Metabolism > Energy metabolism

Reductive pentose phosphate cycle (Calvin cycle) (module M00165, partly present):
1) CO2 + D-Ribulose 1,5-bisphosphate => 3-Phospho-D-glycerate. Reaction R00024. No gene is listed for this step.
2) 3-Phospho-D-glycerate => 3-Phospho-D-glyceroyl phosphate. ATP + 3-Phospho-D-glycerate <=> ADP + 3-Phospho-D-glyceroyl phosphate (R01512, EC 2.7.2.3). Catalysed by phosphoglycerate kinase: TPHA0O00990 (TPHA_0O00990).
3) 3-Phospho-D-glyceroyl phosphate => D-Glyceraldehyde 3-phosphate. D-Glyceraldehyde 3-phosphate + Orthophosphate + NAD+ <=> 3-Phospho-D-glyceroyl phosphate + NADH + H+ (R01061, EC 1.2.1.12). Catalysed by glyceraldehyde 3-phosphate dehydrogenase (phosphorylating): TPHA0A04720 (TPHA_0A04720).
4) D-Glyceraldehyde 3-phosphate <=> Glycerone phosphate (R01015, EC 5.3.1.1). Catalysed by triosephosphate isomerase (TIM): TPHA0M01210 (TPHA_0M01210).
5) D-Glyceraldehyde 3-phosphate + Glycerone phosphate => D-Fructose 1,6-bisphosphate. D-Fructose 1,6-bisphosphate <=> Glycerone phosphate + D-Glyceraldehyde 3-phosphate (R01068, EC 4.1.2.13). Catalysed by fructose-bisphosphate aldolase, class II: TPHA0C02720 (TPHA_0C02720), TPHA0N01360 (TPHA_0N01360).
6) D-Fructose 1,6-bisphosphate => D-Fructose 6-phosphate. D-Fructose 1,6-bisphosphate + H2O <=> D-Fructose 6-phosphate + Orthophosphate (R00762, EC 3.1.3.11). Catalysed by fructose-1,6-bisphosphatase I: TPHA0B00900 (TPHA_0B00900).
7) D-Fructose 6-phosphate + D-Glyceraldehyde 3-phosphate <=> D-Erythrose 4-phosphate + D-Xylulose 5-phosphate (R01067, EC 2.2.1.1). Catalysed by transketolase: TPHA0A03490 (TPHA_0A03490), TPHA0M01660 (TPHA_0M01660).
8) D-Erythrose 4-phosphate + Glycerone phosphate => Sedoheptulose 1,7-bisphosphate. Sedoheptulose 1,7-bisphosphate <=> Glycerone phosphate + D-Erythrose 4-phosphate (R01829, EC 4.1.2.13). Catalysed by fructose-bisphosphate aldolase, class II: TPHA0C02720, TPHA0N01360.
9) From the product of step 7: D-Erythrose 4-phosphate + D-Fructose 6-phosphate => Sedoheptulose 7-phosphate + D-Glyceraldehyde 3-phosphate. Sedoheptulose 7-phosphate + D-Glyceraldehyde 3-phosphate <=> D-Erythrose 4-phosphate + D-Fructose 6-phosphate (R08575, EC 2.2.1.2). Catalysed by transaldolase: TPHA0F01080 (TPHA_0F01080), TPHA0J00660 (TPHA_0J00660).
10) From the product of step 8: Sedoheptulose 1,7-bisphosphate => Sedoheptulose 7-phosphate. Reaction R01845. No gene is listed for this step.
11) Sedoheptulose 7-phosphate + D-Glyceraldehyde 3-phosphate <=> D-Ribose 5-phosphate + D-Xylulose 5-phosphate (R01641, EC 2.2.1.1). Catalysed by transketolase: TPHA0A03490, TPHA0M01660.
12) D-Ribose 5-phosphate <=> D-Ribulose 5-phosphate (R01056, EC 5.3.1.6). Catalysed by ribose 5-phosphate isomerase A: TPHA0F01610 (TPHA_0F01610).
13) From the product of step 11: D-Xylulose 5-phosphate => D-Ribulose 5-phosphate. D-Ribulose 5-phosphate <=> D-Xylulose 5-phosphate (R01529, EC 5.1.3.1). Catalysed by ribulose-phosphate 3-epimerase: TPHA0B03170 (TPHA_0B03170).
14) D-Ribulose 5-phosphate => D-Ribulose 1,5-bisphosphate. Reaction R01523. No gene is listed for this step.

C4-dicarboxylic acid cycle, phosphoenolpyruvate carboxykinase type (module M00170, partly present):
1) Phosphoenolpyruvate => Oxaloacetate. Reaction R00345. No gene is listed for this step.
2) Oxaloacetate <=> L-Aspartate. L-Aspartate + 2-Oxoglutarate <=> Oxaloacetate + L-Glutamate (R00355, EC 2.6.1.1). Catalysed by aspartate aminotransferase, cytoplasmic: TPHA0G02780 (TPHA_0G02780); aspartate aminotransferase, mitochondrial: TPHA0G03160 (TPHA_0G03160).
3) L-Aspartate <=> Oxaloacetate. Reaction R00355 (TPHA0G02780, TPHA0G03160), as in step 2 of module M00170.
4) Oxaloacetate => Phosphoenolpyruvate. ATP + Oxaloacetate <=> ADP + Phosphoenolpyruvate + CO2 (R00341, EC 4.1.1.49). Catalysed by phosphoenolpyruvate carboxykinase (ATP): TPHA0E00170 (TPHA_0E00170).

Further reactions:
Oxaloacetate => (S)-Malate. (S)-Malate + NAD+ <=> Oxaloacetate + NADH + H+ (R00342, EC 1.1.1.37). Catalysed by malate dehydrogenase: TPHA0A00460 (TPHA_0A00460), TPHA0G02100 (TPHA_0G02100), TPHA0L01990 (TPHA_0L01990), TPHA0P01350 (TPHA_0P01350).
Pyruvate <=> L-Alanine. L-Alanine + 2-Oxoglutarate <=> Pyruvate + L-Glutamate (R00258, EC 2.6.1.2). Catalysed by alanine transaminase: TPHA0A01800 (TPHA_0A01800), TPHA0J00750 (TPHA_0J00750).
